# Selenocompound metabolism - Methylobacterium radiotolerans
KEGG pathway mrd00450
Organism: Methylobacterium radiotolerans (Prokaryotes > Bacteria > Alphaproteobacteria > Methylobacterium)
The steps and any description are KEGG's general ones. This genome's genes are matched to them by orthology.
Class: Metabolism > Metabolism of other amino acids

Reactions:
  L-Selenocysteine => L-Alanine + Hydrogen selenide. L-Selenocysteine + Reduced acceptor <=> Hydrogen selenide + L-Alanine + Acceptor (R03599, EC 4.4.1.16). Catalysed by cysteine desulfurase / selenocysteine lyase: Mrad2831_0698, Mrad2831_1427.
  Hydrogen selenide => Selenophosphoric acid. ATP + Hydrogen selenide + H2O <=> AMP + Selenophosphoric acid + Orthophosphate (R03595, EC 2.7.9.3). Catalysed by selenide, water dikinase: Mrad2831_5393.
  L-Seryl-tRNA(Sec) + Selenophosphoric acid => L-Selenocysteinyl-tRNA(Sec). L-Seryl-tRNA(Sec) + Selenophosphoric acid <=> L-Selenocysteinyl-tRNA(Sec) + Orthophosphate (R08219, EC 2.9.1.1). Catalysed by L-seryl-tRNA(Ser) seleniumtransferase: Mrad2831_5143.
  Selenate => Adenylyl selenate. ATP + Selenate <=> Diphosphate + Adenylyl selenate (R04929, EC 2.7.7.4). Catalysed by sulfate adenylyltransferase subunit 1: Mrad2831_1788; sulfate adenylyltransferase subunit 2: Mrad2831_1787.
  L-Selenocysteine => L-Selenocystathionine. O-Phosphorylhomoserine + L-Selenocysteine <=> L-Selenocystathionine + Orthophosphate (R04944, EC 2.5.1.48). Catalysed by cystathionine gamma-synthase: Mrad2831_4408, Mrad2831_5099.
  L-Selenocystathionine => Selenohomocysteine. L-Selenocystathionine + H2O <=> Selenohomocysteine + Ammonia + Pyruvate (R04941, EC 4.4.1.13). Catalysed by cysteine-S-conjugate beta-lyase: Mrad2831_2165.
  Selenohomocysteine => L-Selenomethionine. Selenohomocysteine + 5-Methyltetrahydropteroyltri-L-glutamate <=> L-Selenomethionine + Tetrahydropteroyltri-L-glutamate (R09365, EC 2.1.1.13). Catalysed by 5-methyltetrahydrofolate--homocysteine methyltransferase: Mrad2831_2123.
  L-Selenomethionine => Methaneselenol. L-Selenomethionine + H2O <=> Methaneselenol + Ammonia + 2-Oxobutanoate (R04770, EC 4.4.1.11). Catalysed by methionine-gamma-lyase: Mrad2831_3235.
  L-Selenomethionine => Selenomethionyl-tRNA(Met). ATP + L-Selenomethionine + tRNA(Met) <=> AMP + Diphosphate + Selenomethionyl-tRNA(Met) (R04773, EC 6.1.1.10). Catalysed by methionyl-tRNA synthetase: Mrad2831_1514.
  L-Selenocysteine => L-Selenocystathionine. O-Succinyl-L-homoserine + L-Selenocysteine <=> L-Selenocystathionine + Succinate (R04946, EC 2.5.1.48). Catalysed by cystathionine gamma-synthase: Mrad2831_4408, Mrad2831_5099.
  Selenate => Selenite. Selenite + H2O + Ferricytochrome c <=> Selenate + Ferrocytochrome c (R07229, EC 1.97.1.9). Catalysed by putative selenate reductase molybdopterin-binding subunit: Mrad2831_0201.
  Selenite => Hydrogen selenide. Hydrogen selenide + 3 NADP+ + 3 H2O <=> Selenite + 3 NADPH + 5 H+ (R03596, EC 1.8.1.9). Catalysed by thioredoxin reductase (NADPH): Mrad2831_0563.
  Methylselenic acid => Methaneselenol. 2 NADPH + 2 H+ + Methylselenic acid <=> 2 NADP+ + 2 H2O + Methaneselenol (R09372, EC 1.8.1.9). Catalysed by thioredoxin reductase (NADPH): Mrad2831_0563.
